Pathway: Oxidative phosphorylation - Thioalkalivibrio nitratireducens
KEGG pathway tni00190
Organism: Thioalkalivibrio nitratireducens (Prokaryotes > Bacteria > other Gammaproteobacteria > Thioalkalivibrio)
Projected from a reference pathway through KEGG orthologs, so not all of it need apply to this organism.
Class: Metabolism > Energy metabolism

## Reactions
* Succinate + Quinone => Fumarate + Hydroquinone. Quinone + Succinate <=> Hydroquinone + Fumarate (R02164, EC 1.3.5.1). Catalysed by succinate dehydrogenase flavoprotein subunit: frdA_[H] (TVNIR_1263); succinate dehydrogenase flavoprotein subunit: sdhA_[H] (TVNIR_1445); succinate dehydrogenase iron-sulfur subunit: sdhB_[H] (TVNIR_1446); succinate dehydrogenase cytochrome b subunit: sdhC_[H] (TVNIR_1443); succinate dehydrogenase membrane anchor subunit: TVNIR_1444; succinate dehydrogenase iron-sulfur subunit: frdB_[H] (TVNIR_1264); succinate dehydrogenase subunit C: frdC_[H] (TVNIR_1262).
* Ubiquinone + NADH + H+ => Ubiquinol + NAD+. Ubiquinone + NADH + H+ + 4 H+ <=> Ubiquinol + NAD+ + 4 H+ (R11945, EC 7.1.1.2). Catalysed by NADH-quinone oxidoreductase subunit A: TVNIR_1957, TVNIR_3126; NADH-quinone oxidoreductase subunit B: nuoB1_[H] (TVNIR_1956), nuoB_[H] (TVNIR_3125); NADH-quinone oxidoreductase subunit C: TVNIR_1955, TVNIR_3124; NADH-quinone oxidoreductase subunit D: nuoD1_[H] (TVNIR_1954), nuoD_[H] (TVNIR_3123); NADH-quinone oxidoreductase subunit E: TVNIR_1953, TVNIR_3122; NADH-quinone oxidoreductase subunit F: nuoF2_[H] (TVNIR_1952), nuoF_[H] (TVNIR_3121); NADH-quinone oxidoreductase subunit G: TVNIR_1951, TVNIR_3120; NADH-quinone oxidoreductase subunit H: nuoH_[H] (TVNIR_1950), nuoH2_[H] (TVNIR_3119); NADH-quinone oxidoreductase subunit I: nuoI1_[H] (TVNIR_1948), nuoI_[H] (TVNIR_3118); NADH-quinone oxidoreductase subunit J: TVNIR_1947, nuoJ_[H] (TVNIR_3117); NADH-quinone oxidoreductase subunit K: nuoK_[C] (TVNIR_1946), nuoK_[H] (TVNIR_3116); NADH-quinone oxidoreductase subunit L: TVNIR_1945, TVNIR_3115; NADH-quinone oxidoreductase subunit M: nuoM_[H] (TVNIR_1944), nqo13_[H] (TVNIR_3114); NADH-quinone oxidoreductase subunit N: TVNIR_1943, TVNIR_3113.

## Other genes on the map
* TVNIR_2113: Ubiquinol-cytochrome C reductase iron-sulfur subunit [K00411; EC 7.1.1.8]
* petA_[H] (TVNIR_2622): Ubiquinol-cytochrome C reductase iron-sulfur subunit [K00411; EC 7.1.1.8]
* petB_[H] (TVNIR_2621): Ubiquinol--cytochrome c reductase, cytochrome B subunit [K00412]
* petC_[H] (TVNIR_2620): ubiquinol cytochrome C oxidoreductase, cytochrome C1 subunit [K00413]
* cyoE_[H] (TVNIR_3018): Heme O synthase, protoheme IX farnesyltransferase COX10-CtaB [K02257; EC 2.5.1.141]
* ctaE_[H] (TVNIR_3023): Cytochrome c oxidase polypeptide III [K02276; EC 7.1.1.9]
* cbaA_[H] (TVNIR_1554): Cytochrome c oxidase (B(O/a)3-type) chain I [K02274; EC 7.1.1.9]
* ctaD_[H] (TVNIR_3026): Cytochrome c oxidase polypeptide I [K02274; EC 7.1.1.9]
* ctaC_[H] (TVNIR_3027): Cytochrome c oxidase polypeptide II [K02275; EC 7.1.1.9]
* ctaG_[H] (TVNIR_3024): Cytochrome oxidase biogenesis protein Cox11-CtaG, copper delivery to Cox1 [K02258]
* ctaA_[H] (TVNIR_3019): Heme A synthase, cytochrome oxidase biogenesis protein Cox15-CtaA [K02259; EC 1.17.99.9]
* TVNIR_0193: Cytochrome c oxidase subunit CcoN [K00404; EC 7.1.1.9]
* TVNIR_2177: Cytochrome c oxidase subunit CcoN [K00404; EC 7.1.1.9]
* TVNIR_0194: Cytochrome c oxidase subunit CcoO [K00405]
* TVNIR_2178: Cytochrome c oxidase subunit CcoO [K00405]
* TVNIR_2179: Cytochrome c oxidase subunit CcoQ [K00407]
* ccoP_[H] (TVNIR_0196): Cytochrome c oxidase subunit CcoP [K00406]
* ccoP2_[H] (TVNIR_2180): Cytochrome c oxidase subunit CcoP [K00406]
* cydA_[H] (TVNIR_2475): cytochrome bd ubiquinol oxidase, subunit I [K00425; EC 7.1.1.7]
* cydB_[H] (TVNIR_2476): putative Cytochrome bd2, subunit II [K00426; EC 7.1.1.7]
* atpA_[H] (TVNIR_3714): ATP synthase alpha chain [K02111; EC 7.1.2.2, 7.2.2.1]
* TVNIR_3716: ATP synthase beta chain [K02112; EC 7.1.2.2, 7.2.2.1]
* atpG_[H] (TVNIR_3715): ATP synthase gamma chain [K02115]
* atpH_[H] (TVNIR_3713): ATP synthase delta chain [K02113]
* atpC_[H] (TVNIR_3717): ATP synthase epsilon chain [K02114]
* TVNIR_3710: ATP synthase A chain [K02108]
* TVNIR_3712: ATP synthase B chain [K02109]
* TVNIR_3711: ATP synthase C chain [K02110]
* TVNIR_3799: V-type ATP synthase subunit A [K02117; EC 7.1.2.2, 7.2.2.1]
* atpB_[H] (TVNIR_3798): V-type ATP synthase subunit B [K02118]
* TVNIR_3804: V-type ATP synthase subunit C [K02119]
* atpD_[H] (TVNIR_3797): V-type ATP synthase subunit D [K02120]
* atpE_[H] (TVNIR_3800): H+-transporting two-sector ATPase, E subunit [K02121]
* atpI_[H] (TVNIR_3803): V-type ATP synthase subunit I [K02123]
* TVNIR_3802: V-type ATP synthase subunit K [K02124]
* ppa_[H] (TVNIR_2205): Inorganic pyrophosphatase [K01507; EC 3.6.1.1]
* ppk_[H] (TVNIR_1279): Polyphosphate kinase [K00937; EC 2.7.4.1]

## Modules complete in this genome
* Cytochrome c oxidase, cbb3-type (M00156)
* NADH:quinone oxidoreductase, prokaryotes (M00144)
* Succinate dehydrogenase, prokaryotes (M00149)
* Cytochrome bc1 complex respiratory unit (M00151)
* Cytochrome c oxidase, prokaryotes (M00155)
* F-type ATPase, prokaryotes and chloroplasts (M00157)
